L-ornithine biosynthesis I

Organism: Zea mays CML247
Source: MaizeGDB_E2P2_CML247 E2P2 pathway table (computationally predicted pathway/genome database)

Reaction steps:
1. acetyl-CoA + L-glutamate => N-acetyl-L-glutamate + coenzyme A + H+ (EC 2.3.1.1; N-ACETYLTRANSFER-RXN)
   enzyme: amino-acid N-acetyltransferase, encoded by Zm00023ab013670, Zm00023ab093050, Zm00023ab165390, Zm00023ab292810, Zm00023ab335280, Zm00023ab364960, Zm00023ab380430, Zm00023ab415980
2. N-acetyl-L-glutamate + ATP => N-acetylglutamyl-phosphate + ADP (EC 2.7.2.8; ACETYLGLUTKIN-RXN)
   enzyme: acetylglutamate kinase, encoded by Zm00023ab076490, Zm00023ab191980
3. H+ + N-acetylglutamyl-phosphate + NADPH => N-acetyl-L-glutamate 5-semialdehyde + NADP+ + phosphate (EC 1.2.1.38; N-ACETYLGLUTPREDUCT-RXN)
   enzyme: N-acetyl-gamma-glutamyl-phosphate reductase, encoded by Zm00023ab053300
4. L-glutamate + N-acetyl-L-glutamate 5-semialdehyde <=> N-acetyl-L-ornithine + 2-oxoglutarate (EC 2.6.1.11; ACETYLORNTRANSAM-RXN)
   enzyme: acetylornithine transaminase, encoded by Zm00023ab273040, Zm00023ab273070
5. N-acetyl-L-ornithine + H2O => L-ornithine + acetate (EC 3.5.1.16; ACETYLORNDEACET-RXN)
   enzyme: acetylornithine deacetylase, encoded by Zm00023ab258560

Genes (14): Zm00023ab013670, Zm00023ab093050, Zm00023ab165390, Zm00023ab292810, Zm00023ab335280, Zm00023ab364960, Zm00023ab380430, Zm00023ab415980, Zm00023ab076490, Zm00023ab191980, Zm00023ab053300, Zm00023ab273040, Zm00023ab273070, Zm00023ab258560

Identifier: GLUTORN-PWY
Pathway class: L-Ornithine Biosynthesis
Part of: L-arginine biosynthesis I (via L-ornithine)
Evidence in the reference record: experimental

Summary (from the reference record of this pathway):
The non-protein amino acid ornithine is an important precursor involved in the biosynthesis of several compounds including arginine and proline, and polyamines. In plants ornithine is believed to be synthesized from glutamate via acetylated intermediates [PMID 16122935]. Two alternative routes have been proposed, the liner pathway (depicted here), and the cyclic pathway (arginine biosynthesis II (acetyl cycle)). In the linear pathway, acetylornithine deacetylase (NAOD) is required for releasing ornithine from acetylornithine in the last step. NAOD activity has not been reported in plants however putative acetylornithine deacetlyase coding genes exist in plants [PMID 16122935].
